Organism: Homo sapiens

Predicted complexes listed under this subunit:
1. BHLHE40, [this subunit], RASSF3 [hu.MAP3]

Subunit: USP37